A KEGG organism pathway
Organism: Acinetobacter equi (Prokaryotes > Bacteria > other Gammaproteobacteria > Acinetobacter)
Projected from a reference pathway through KEGG orthologs, so not all of it need apply to this organism.

[Reactions]
  D-Mannose 6-phosphate <=> D-Mannose 1-phosphate (R01818, EC 5.4.2.8). Catalysed by phosphomannomutase: AOY20_03670; phosphomannomutase / phosphoglucomutase: AOY20_07025.
  D-Fructose 1,6-bisphosphate => D-Fructose 6-phosphate. D-Fructose 1,6-bisphosphate + H2O <=> D-Fructose 6-phosphate + Orthophosphate (R00762, EC 3.1.3.11). Catalysed by fructose-1,6-bisphosphatase I: AOY20_13895.
  D-Fructose 1,6-bisphosphate <=> D-Glyceraldehyde 3-phosphate. D-Fructose 1,6-bisphosphate <=> Glycerone phosphate + D-Glyceraldehyde 3-phosphate (R01068, EC 4.1.2.13). Catalysed by fructose-bisphosphate aldolase, class II: AOY20_11865.
  D-Glyceraldehyde 3-phosphate <=> Glycerone phosphate (R01015, EC 5.3.1.1). Catalysed by triosephosphate isomerase (TIM): AOY20_05510.
  D-Fructose 1-phosphate <=> Glycerone phosphate + D-Glyceraldehyde (R02568, EC 4.1.2.13). Catalysed by fructose-bisphosphate aldolase, class II: AOY20_11865.
  2,4-Diketo-3-deoxy-L-fuconate => (S)-Lactate. 2,4-Diketo-3-deoxy-L-fuconate + H2O <=> (S)-Lactate + Pyruvate (R10691, EC 3.7.1.26). Catalysed by 2,4-didehydro-3-deoxy-L-rhamnonate hydrolase: AOY20_06865.
  L-Fuconate => 2-Dehydro-3-deoxy-L-fuconate. L-Fuconate <=> 2-Dehydro-3-deoxy-L-fuconate + H2O (R03688, EC 4.2.1.68). Catalysed by L-fuconate dehydratase: AOY20_06870.
  2-Dehydro-3-deoxy-L-fuconate => 2,4-Diketo-3-deoxy-L-fuconate. 2-Dehydro-3-deoxy-L-fuconate + NAD+ <=> 2,4-Diketo-3-deoxy-L-fuconate + NADH + H+ (R10690, EC 1.1.1.434). Catalysed by 2-dehydro-3-deoxy-L-fuconate 4-dehydrogenase: AOY20_06860, AOY20_11565.

[Compounds on the reference map, across all species]
D-Fructose 6-phosphate; D-Fructose; GDP-mannose; Glycerone phosphate; D-Glyceraldehyde 3-phosphate; D-Mannose; (S)-Lactate; L-Sorbose; alpha-D-Glucose; D-Mannose 6-phosphate; GDP-L-fucose; D-Fructose 1,6-bisphosphate; Mannitol; (S)-Lactaldehyde; Mannan; L-Rhamnose; D-Glyceraldehyde; D-Mannose 1-phosphate; D-Mannitol 1-phosphate; beta-D-Fructose 2,6-bisphosphate; D-Sorbitol; L-Rhamnulose; GDP-D-mannuronate; L-Fucose; D-Fructose 1-phosphate; Sorbitol 6-phosphate; L-Fuculose 1-phosphate; L-Rhamnulose 1-phosphate; GDP-4-dehydro-6-deoxy-D-mannose; Fructan; D-Allose; L-Fuconate; L-Fuculose; (Alginate)n; L-Rhamnonate; L-Rhamnofuranose; 1,4-beta-D-Mannan; Sorbose 1-phosphate; D-Allose 6-phosphate; GDP-6-deoxy-D-talose; L-Fucose 1-phosphate; L-Rhamnono-1,4-lactone; GDP-6-deoxy-D-mannose; beta-D-Fructose 2-phosphate; 2-Dehydro-3-deoxy-L-fuconate; 2-Dehydro-3-deoxy-L-rhamnonate; (beta-D-Mannuronate)n; Oligouronide with 4-deoxy-alpha-L-erythro-hex-4-enopyranuronosyl group; ADP-mannose; 2-(alpha-D-Mannosyl)-3-phosphoglycerate; 2-O-(alpha-D-Mannosyl)-D-glycerate; L-Fucono-1,5-lactone; D-Allulose 6-phosphate; 2,4-Diketo-3-deoxy-L-fuconate; beta-L-Fucopyranose

Name of this pathway: Fructose and mannose metabolism - Acinetobacter equi
KEGG pathway aei00051
Class: Metabolism > Carbohydrate metabolism

[Related pathways]
  Glycolysis / Gluconeogenesis; Galactose metabolism; Amino sugar and nucleotide sugar metabolism; Pyruvate metabolism
